A KEGG organism pathway
Organism: Myotis myotis (greater mouse-eared bat) (Eukaryotes > Animals > Mammals > Chiroptera)
Genes are placed on KEGG's reference pathway by orthology. The organism may not use every step.

[Reaction sequence 1]
Step 1: D-Galactose <=> alpha-D-Galactose (R10619, EC 5.1.3.3). Catalysed by aldose 1-epimerase: GALM (118669087).
Step 2: alpha-D-Galactose => alpha-D-Galactose 1-phosphate. ATP + alpha-D-Galactose <=> ADP + alpha-D-Galactose 1-phosphate (R01092, EC 2.7.1.6). Catalysed by galactokinase: GALK1 (118671146).
Step 3: alpha-D-Galactose 1-phosphate + UDP-glucose <=> UDP-alpha-D-galactose + D-Glucose 1-phosphate. UDP-glucose + alpha-D-Galactose 1-phosphate <=> D-Glucose 1-phosphate + UDP-alpha-D-galactose (R00955, EC 2.7.7.12). Catalysed by UDPglucose--hexose-1-phosphate uridylyltransferase: GALT (118667368).
Step 4: UDP-alpha-D-galactose <=> UDP-glucose. UDP-glucose <=> UDP-alpha-D-galactose (R00291, EC 5.1.3.2). Catalysed by UDP-glucose 4-epimerase: GALE (118675347).

[Further reactions]
D-Galactose <=> Galactitol. D-Galactose + NADH + H+ <=> Galactitol + NAD+ (R01093, EC 1.1.1.21). Catalysed by aldehyde reductase: AKR1B10 (118665738), AKR1B1 (118666385).
D-Tagatose 6-phosphate <=> D-Tagatose 1,6-bisphosphate. D-Tagatose 6-phosphate + ATP <=> D-Tagatose 1,6-bisphosphate + ADP (R03236, EC 2.7.1.11). Catalysed by 6-phosphofructokinase 1: PFKM (118649796), PFKP (118672725), PFKL (118676166).
D-Tagatose 6-phosphate <=> D-Tagatose 1,6-bisphosphate. CTP + D-Tagatose 6-phosphate <=> CDP + D-Tagatose 1,6-bisphosphate (R03237, EC 2.7.1.11). Catalysed by 6-phosphofructokinase 1: PFKM, PFKP, PFKL.
D-Tagatose 6-phosphate <=> D-Tagatose 1,6-bisphosphate. UTP + D-Tagatose 6-phosphate <=> UDP + D-Tagatose 1,6-bisphosphate (R03238, EC 2.7.1.11). Catalysed by 6-phosphofructokinase 1: PFKM, PFKP, PFKL.
D-Tagatose 6-phosphate <=> D-Tagatose 1,6-bisphosphate. ITP + D-Tagatose 6-phosphate <=> IDP + D-Tagatose 1,6-bisphosphate (R03239, EC 2.7.1.11). Catalysed by 6-phosphofructokinase 1: PFKM, PFKP, PFKL.
D-Galactose <=> Galactitol. D-Galactose + NADPH + H+ <=> Galactitol + NADP+ (R01095, EC 1.1.1.21). Catalysed by aldehyde reductase: AKR1B10, AKR1B1.
UDP-alpha-D-galactose => Lactose. UDP-alpha-D-galactose + D-Glucose <=> UDP + Lactose (R00503, EC 2.4.1.22). Catalysed by alpha-lactalbumin: LALBA (118650021); beta-1,4-galactosyltransferase 1: B4GALT1 (118667396); beta-1,4-galactosyltransferase 2: B4GALT2 (118675840).
Lactose => alpha-D-Glucose + D-Galactose. Lactose + H2O <=> alpha-D-Glucose + D-Galactose (R01678, EC 3.2.1.108, 3.2.1.23). Catalysed by lactase-phlorizin hydrolase: LCT (118662079); beta-galactosidase: GLB1 (118668272).
alpha-D-Glucose <=> alpha-D-Glucose 6-phosphate. ATP + alpha-D-Glucose <=> ADP + alpha-D-Glucose 6-phosphate (R01786, EC 2.7.1.1, 2.7.1.2). Catalysed by hexokinase: HK3 (118658712), HK2 (118668817), HK1 (118670089), HKDC1 (118670090); glucokinase: GCK (118665862).
alpha-D-Glucose 6-phosphate <=> alpha-D-Glucose. alpha-D-Glucose 6-phosphate + H2O <=> alpha-D-Glucose + Orthophosphate (R01788, EC 3.1.3.9). Catalysed by glucose-6-phosphatase: G6PC2 (118662103), G6PC3 (118671425), G6PC1 (118671469).
alpha-D-Galactosyl-(1->3)-1D-myo-inositol <=> D-Galactose + myo-Inositol. alpha-D-Galactosyl-(1->3)-1D-myo-inositol + H2O <=> myo-Inositol + D-Galactose (R01194, EC 3.2.1.22). Catalysed by alpha-galactosidase: GLA (118653699).
Raffinose => Sucrose. Raffinose + H2O <=> D-Galactose + Sucrose (R01103, EC 3.2.1.22). Catalysed by alpha-galactosidase: GLA.
Sucrose => D-Glucose + D-Fructose. Sucrose + H2O <=> D-Fructose + D-Glucose (R00801, EC 3.2.1.10, 3.2.1.20, 3.2.1.48). Catalysed by alpha-glucosidase: 118651782; sucrase-isomaltase: SI (118676712); maltase-glucoamylase: MGAM (118666328), MGAM2 (118666609); lysosomal alpha-glucosidase: GAA (118672068); neutral alpha-glucosidase C: GANC (118650272).
Melibiose => D-Galactose + D-Glucose. Melibiose + H2O <=> D-Galactose + D-Glucose (R01101, EC 3.2.1.22). Catalysed by alpha-galactosidase: GLA.
Stachyose => D-Galactose + Raffinose. Stachyose + H2O <=> Raffinose + D-Galactose (R03634, EC 3.2.1.22). Catalysed by alpha-galactosidase: GLA.
D-Gal alpha 1->6D-Gal alpha 1->6D-Glucose => Melibiose + D-Galactose. D-Gal alpha 1->6D-Gal alpha 1->6D-Glucose + H2O <=> D-Galactose + Melibiose (R05549, EC 3.2.1.22). Catalysed by alpha-galactosidase: GLA.
D-Glucose 1-phosphate <=> UDP-glucose. UTP + D-Glucose 1-phosphate <=> Diphosphate + UDP-glucose (R00289, EC 2.7.7.9). Catalysed by UTP--glucose-1-phosphate uridylyltransferase: UGP2 (118668945).
D-Glucose 1-phosphate <=> alpha-D-Glucose 6-phosphate (R00959, EC 5.4.2.2). Catalysed by phosphoglucomutase: PGM1 (118676165); phosphoglucomutase / phosphopentomutase: PGM2 (118667557).
3-beta-D-Galactosyl-sn-glycerol <=> Glycerol + D-Galactose. 3-beta-D-Galactosyl-sn-glycerol + H2O <=> D-Galactose + Glycerol (R01104, EC 3.2.1.22). Catalysed by alpha-galactosidase: GLA.
Epimelibiose <=> D-Mannose + D-Galactose. Epimelibiose + H2O <=> D-Mannose + D-Galactose (R01329, EC 3.2.1.22). Catalysed by alpha-galactosidase: GLA.
Melibiitol <=> D-Sorbitol + D-Galactose. Melibiitol + H2O <=> D-Sorbitol + D-Galactose (R02926, EC 3.2.1.22). Catalysed by alpha-galactosidase: GLA.

Name of this pathway: Galactose metabolism - Myotis myotis (greater mouse-eared bat)
KEGG pathway mmyo00052
Class: Metabolism > Carbohydrate metabolism

[Modules complete in this genome]
Galactose degradation, Leloir pathway, galactose => alpha-D-glucose-1P (M00632)
UDP-Gal biosynthesis, Gal => UDP-Gal (M00554)
